MapMan bin: Phytohormone action > auxin > transport
Species: Amborella trichopoda
Database: MapMan bin assignment (PLAZA 5.0)
Identifier: 11.2.4
Parent bin: Phytohormone action > auxin
Child terms with annotated genes: Phytohormone action > auxin > transport > polar auxin transport (15); Phytohormone action > auxin > transport > auxin efflux transporter (PILS) (4); Phytohormone action > auxin > transport > auxin efflux transporter (ABCB19) (1)

Phytohormone action > auxin > transport > polar auxin transport (15):
- ATR0564G511
- ATR0782G158
- ATR1101G059
- ATR0691G267
- ATR0782G078
- ATR0561G130
- ATR0598G002
- ATR1098G044
- ATR0307G097
- ATR0782G082
- ATR0782G168
- ATR0561G237
- ATR0580G366
- ATR1156G036
- ATR0782G118

Phytohormone action > auxin > transport > auxin efflux transporter (PILS) (4):
- ATR0605G383
- ATR1127G075
- ATR0326G037
- ATR0807G076

Phytohormone action > auxin > transport > auxin efflux transporter (ABCB19) (1):
ATR0564G520
